NADH dehydrogenase in Pseudoroseomonas cervicalis PL22-11A

Genome GCF_027920465.1 (Alphaproteobacteria); 15 of 15 orthologous groups present.

- NuoB, NADH:ubiquinone oxidoreductase 20 kD subunit (chain B) or related Fe-S oxidoreductase (COG0377; EC 7.1.1.2): PFY06_RS12580 (WP_007002796.1, 184 aa)
- NuoD, NADH:ubiquinone oxidoreductase 49 kD subunit (chain D) (COG0649; EC 7.1.1.2): PFY06_RS12570 (WP_007002794.1, 405 aa)
- NuoK, NADH:ubiquinone oxidoreductase subunit 11 or 4L (chain K) (COG0713; EC 7.1.1.2): PFY06_RS12535 (WP_271138029.1, 103 aa)
- NuoA, NADH:ubiquinone oxidoreductase subunit 3 (chain A) (COG0838; EC 7.1.1.2): PFY06_RS12585 (WP_271135580.1, 122 aa)
- NuoJ, NADH:ubiquinone oxidoreductase subunit 6 (chain J) (COG0839; EC 7.1.1.2): PFY06_RS12540 (WP_271135574.1, 241 aa)
- NuoC, NADH:ubiquinone oxidoreductase 27 kD subunit (chain C) (COG0852; EC 7.1.1.2): PFY06_RS12575 (WP_271135579.1, 221 aa)
- NuoH, NADH:ubiquinone oxidoreductase subunit 1 (chain H) (COG1005; EC 7.1.1.2): PFY06_RS12550 (WP_271135576.1, 336 aa)
- NuoN, NADH:ubiquinone oxidoreductase subunit 2 (chain N) (COG1007; EC 7.1.1.2): PFY06_RS12520 (WP_271135571.1, 472 aa)
- NuoM, NADH:ubiquinone oxidoreductase subunit 4 (chain M) (COG1008; EC 7.1.1.2): PFY06_RS12525 (WP_271135572.1, 503 aa)
- NuoL, Membrane H+-translocase/NADH:ubiquinone oxidoreductase subunit 5 (chain L)/Multisubunit Na+/H+ antiporter, MnhA subunit (COG1009; EC 7.1.1.2): PFY06_RS12530 (WP_271135573.1, 638 aa), PFY06_RS17725 (WP_271138276.1, 961 aa)
- NuoG, NADH dehydrogenase/NADH:ubiquinone oxidoreductase 75 kD subunit (chain G) (COG1034; EC 7.1.1.2): PFY06_RS12555 (WP_271135577.1, 687 aa)
- NuoI, Formate hydrogenlyase subunit 6/NADH:ubiquinone oxidoreductase 23 kD subunit (chain I) (COG1143; EC 7.1.1.2): PFY06_RS12545 (WP_271135575.1, 163 aa)
- NuoF, NADH:ubiquinone oxidoreductase, NADH-binding 51 kD subunit (chain F) (COG1894; EC 7.1.1.2): PFY06_RS12560 (WP_007002792.1, 435 aa), PFY06_RS20855 (WP_271138632.1, 412 aa)
- NuoE, NADH:ubiquinone oxidoreductase 24 kD subunit (chain E) (COG1905; EC 7.1.1.2): PFY06_RS12565 (WP_271135578.1, 218 aa)
- NDUFA12, NADH:ubiquinone oxidoreductase NDUFA12 subunit (Leigh syndrome) (COG3761): PFY06_RS16700 (WP_271136318.1, 117 aa)
